Pathway: Valine, leucine and isoleucine biosynthesis - Aliinostoc sp. HNIBRCY26
KEGG pathway alih00290
Organism: Aliinostoc sp. HNIBRCY26 (Prokaryotes > Bacteria > Cyanobacteriota > Aliinostoc)
The steps and any description are KEGG's general ones. This genome's genes are matched to them by orthology.
Only part of this genome's gene assignments is listed here.
Class: Metabolism > Amino acid metabolism

## Reactions
Pyruvate => (S)-2-Acetolactate. (S)-2-Acetolactate + CO2 <=> 2 Pyruvate (R00226, EC 2.2.1.6). Catalysed by acetolactate synthase I/III small subunit: ilvN (ACQFX9_16250).
2-Oxobutanoate => (S)-2-Aceto-2-hydroxybutanoate. Pyruvate + 2-Oxobutanoate <=> (S)-2-Aceto-2-hydroxybutanoate + CO2 (R08648, EC 2.2.1.6). Catalysed by acetolactate synthase I/III small subunit: ilvN.
L-Threonine => 2-Oxobutanoate. L-Threonine <=> 2-Oxobutanoate + Ammonia (R00996, EC 4.3.1.19). Catalysed by threonine dehydratase: ilvA (ACQFX9_13650).
(R)-2-Methylmalate => 2-Methylmaleate. (R)-2-Methylmalate <=> 2-Methylmaleate + H2O (R03896, EC 4.2.1.35). Catalysed by 3-isopropylmalate/(R)-2-methylmalate dehydratase small subunit: leuD (ACQFX9_17930).
2-Methylmaleate => D-erythro-3-Methylmalate. 2-Methylmaleate + H2O <=> D-erythro-3-Methylmalate (R03898, EC 4.2.1.35). Catalysed by 3-isopropylmalate/(R)-2-methylmalate dehydratase small subunit: leuD.
D-erythro-3-Methylmalate => 2-Oxobutanoate. 2-Oxobutanoate + CO2 + NADH + H+ <=> D-erythro-3-Methylmalate + NAD+ (R00994, EC 1.1.1.85). Catalysed by 3-isopropylmalate dehydrogenase: leuB (ACQFX9_07380).
alpha-Isopropylmalate <=> 2-Isopropylmaleate. alpha-Isopropylmalate <=> 2-Isopropylmaleate + H2O (R03968, EC 4.2.1.33). Catalysed by 3-isopropylmalate/(R)-2-methylmalate dehydratase small subunit: leuD.
(2R,3S)-3-Isopropylmalate <=> 2-Isopropylmaleate. (2R,3S)-3-Isopropylmalate <=> 2-Isopropylmaleate + H2O (R04001, EC 4.2.1.33). Catalysed by 3-isopropylmalate/(R)-2-methylmalate dehydratase small subunit: leuD.
(2R,3S)-3-Isopropylmalate <=> (2S)-2-Isopropyl-3-oxosuccinate. (2R,3S)-3-Isopropylmalate + NAD+ <=> (2S)-2-Isopropyl-3-oxosuccinate + NADH + H+ (R04426, EC 1.1.1.85). Catalysed by 3-isopropylmalate dehydrogenase: leuB.
